# Lipopolysaccharide biosynthesis - Yersinia entomophaga
KEGG pathway yeg00540
Organism: Yersinia entomophaga (Prokaryotes > Bacteria > Enterobacteria > Yersinia)
Derived from the reference map by orthology, which does not show that the pathway is active here.
Class: Metabolism > Glycan biosynthesis and metabolism

Lipopolysaccharide (LPS) is the major component of the outer membrane of Gram-negative bacteria consisting of three domains: a hydrophobic anchor called lipid A, a non-repeating core oligosaccharide (OS) and a repetitive glycan polymer called O-antigen or O-polysaccharide (O-PS). The enzymes for the biosynthesis of lipid A are well conserved among Gram-negative bacterial species. The core OS connecting lipid A with O-antigen is divided into inner and outer parts. Five core types, K-12 and R1-R4, are identified in Escherichia coli, with the common inner part composed of Kdo (ketodeoxyoctulosonic acid) and Hep (heptose) residues and the outer part made of various sugar residues. O-antigen is the most variable part used for serotyping of pathogenic Escherichia coli, where about 170 types are known. All three domains are involved in toxicity, pathogenicity, antimicrobial resistance and other activities.

KDO2-lipid A biosynthesis, Raetz pathway, LpxL-LpxM type (module M00060, complete in this genome)
(1) UDP-N-acetyl-alpha-D-glucosamine => UDP-3-O-(3-hydroxytetradecanoyl)-N-acetylglucosamine. (3R)-3-Hydroxytetradecanoyl-[acyl-carrier protein] + UDP-N-acetyl-alpha-D-glucosamine <=> Acyl-carrier protein + UDP-3-O-(3-hydroxytetradecanoyl)-N-acetylglucosamine (R04567, EC 2.3.1.129). Catalysed by UDP-N-acetylglucosamine acyltransferase: PL78_08590.
(2) UDP-3-O-(3-hydroxytetradecanoyl)-N-acetylglucosamine => UDP-3-O-(3-hydroxytetradecanoyl)-D-glucosamine. UDP-3-O-(3-hydroxytetradecanoyl)-N-acetylglucosamine + H2O <=> UDP-3-O-(3-hydroxytetradecanoyl)-D-glucosamine + Acetate (R04587, EC 3.5.1.108). Catalysed by UDP-3-O-[3-hydroxymyristoyl] N-acetylglucosamine deacetylase: lpxC (PL78_14020).
(3) UDP-3-O-(3-hydroxytetradecanoyl)-D-glucosamine => UDP-2,3-bis(3-hydroxytetradecanoyl)glucosamine. UDP-3-O-(3-hydroxytetradecanoyl)-D-glucosamine + (3R)-3-Hydroxytetradecanoyl-[acyl-carrier protein] <=> UDP-2,3-bis(3-hydroxytetradecanoyl)glucosamine + Acyl-carrier protein (R04550, EC 2.3.1.191). Catalysed by UDP-3-O-[3-hydroxymyristoyl] glucosamine N-acyltransferase: lpxD (PL78_08600).
(4) UDP-2,3-bis(3-hydroxytetradecanoyl)glucosamine => Lipid X. UDP-2,3-bis(3-hydroxytetradecanoyl)glucosamine + H2O <=> UMP + Lipid X (R04549, EC 3.6.1.54). Catalysed by UDP-2,3-diacylglucosamine hydrolase: PL78_00850.
(5) UDP-2,3-bis(3-hydroxytetradecanoyl)glucosamine + Lipid X => Lipid A disaccharide. UDP-2,3-bis(3-hydroxytetradecanoyl)glucosamine + Lipid X <=> UDP + Lipid A disaccharide (R04606, EC 2.4.1.182). Catalysed by lipid-A-disaccharide synthase: lpxB (PL78_08585).
(6) Lipid A disaccharide => 2,3,2'3'-Tetrakis(3-hydroxytetradecanoyl)-D-glucosaminyl-1,6-beta-D-glucosamine 1,4'-bisphosphate. ATP + Lipid A disaccharide <=> ADP + 2,3,2'3'-Tetrakis(3-hydroxytetradecanoyl)-D-glucosaminyl-1,6-beta-D-glucosamine 1,4'-bisphosphate (R04657, EC 2.7.1.130). Catalysed by tetraacyldisaccharide 4'-kinase: lpxK (PL78_02645).
(7) 2,3,2'3'-Tetrakis(3-hydroxytetradecanoyl)-D-glucosaminyl-1,6-beta-D-glucosamine 1,4'-bisphosphate => 3-Deoxy-D-manno-octulosonyl-lipid IV(A). 2,3,2'3'-Tetrakis(3-hydroxytetradecanoyl)-D-glucosaminyl-1,6-beta-D-glucosamine 1,4'-bisphosphate + CMP-3-deoxy-D-manno-octulosonate <=> 3-Deoxy-D-manno-octulosonyl-lipid IV(A) + CMP (R04658, EC 2.4.99.12). Catalysed by 3-deoxy-D-manno-octulosonic-acid transferase: PL78_07985.
(8) 3-Deoxy-D-manno-octulosonyl-lipid IV(A) => KDO2-lipid IVA. 3-Deoxy-D-manno-octulosonyl-lipid IV(A) + CMP-3-deoxy-D-manno-octulosonate <=> KDO2-lipid IVA + CMP (R05074, EC 2.4.99.13). Catalysed by 3-deoxy-D-manno-octulosonic-acid transferase: PL78_07985.
(9) KDO2-lipid IVA => Lauroyl-KDO2-lipid IV(A). Dodecanoyl-[acyl-carrier protein] + KDO2-lipid IVA <=> Lauroyl-KDO2-lipid IV(A) + Acyl-carrier protein (R05146, EC 2.3.1.241). Catalysed by Kdo2-lipid IVA lauroyltransferase/acyltransferase: PL78_02990.
(10) Lauroyl-KDO2-lipid IV(A) => KDO2-lipid A. Tetradecanoyl-[acp] + Lauroyl-KDO2-lipid IV(A) <=> KDO2-lipid A + Acyl-carrier protein (R05075, EC 2.3.1.243). Catalysed by lauroyl-Kdo2-lipid IVA myristoyltransferase: PL78_04475.

Further reactions
- 1-Dephospho-KDO2-lipid A => 1-PEtN-KDO2-lipid A. Phosphatidylethanolamine + 1-Dephospho-KDO2-lipid A <=> Diacylglycerol + 1-PEtN-KDO2-lipid A (R12202, EC 2.7.8.43). Catalysed by lipid A ethanolaminephosphotransferase: PL78_05860.
- Undecaprenyl phosphate alpha-L-Ara4N + 2,3,2'3'-Tetrakis(3-hydroxytetradecanoyl)-D-glucosaminyl-1,6-beta-D-glucosamine 1,4'-bisphosphate => Lipid IIA. Undecaprenyl phosphate alpha-L-Ara4N + 2,3,2'3'-Tetrakis(3-hydroxytetradecanoyl)-D-glucosaminyl-1,6-beta-D-glucosamine 1,4'-bisphosphate <=> Lipid IIA + di-trans,poly-cis-Undecaprenyl phosphate (R09773, EC 2.4.2.43). Catalysed by 4-amino-4-deoxy-L-arabinose transferase: arnT (PL78_06090).
- Lipid IIA => Lipid IIB. Palmitoylphosphatidylcholine + Lipid IIA <=> 2-Acyl-sn-glycero-3-phosphocholine + Lipid IIB (R12206, EC 2.3.1.251). Catalysed by lipid IVA palmitoyltransferase: PL78_18550.
- 2,3,2'3'-Tetrakis(3-hydroxytetradecanoyl)-D-glucosaminyl-1,6-beta-D-glucosamine 1,4'-bisphosphate => Lipid IVB. Palmitoylphosphatidylcholine + 2,3,2'3'-Tetrakis(3-hydroxytetradecanoyl)-D-glucosaminyl-1,6-beta-D-glucosamine 1,4'-bisphosphate <=> 2-Acyl-sn-glycero-3-phosphocholine + Lipid IVB (R12187, EC 2.3.1.251). Catalysed by lipid IVA palmitoyltransferase: PL78_18550.
- Undecaprenyl phosphate alpha-L-Ara4N + Lipid IVB => Lipid IIB. Undecaprenyl phosphate alpha-L-Ara4N + Lipid IVB <=> Lipid IIB + di-trans,poly-cis-Undecaprenyl phosphate (R12207, EC 2.4.2.43). Catalysed by 4-amino-4-deoxy-L-arabinose transferase: arnT.
- Deacyl-lipid IVA => Deacyl-lipid IVB. Palmitoylphosphatidylcholine + Deacyl-lipid IVA <=> 2-Acyl-sn-glycero-3-phosphocholine + Deacyl-lipid IVB (R12200, EC 2.3.1.251). Catalysed by lipid IVA palmitoyltransferase: PL78_18550.
- KDO2-lipid IVA => (9Z)-Hexadec-9-enoyl-KDO2-lipid IV(A). Hexadecenoyl-[acyl-carrier protein] + KDO2-lipid IVA <=> (9Z)-Hexadec-9-enoyl-KDO2-lipid IV(A) + Acyl-carrier protein (R10906, EC 2.3.1.242). Catalysed by KDO2-lipid IV(A) palmitoleoyltransferase: PL78_10795.
- (9Z)-Hexadec-9-enoyl-KDO2-lipid IV(A) => Palmitoleoyl-myristoyl-KDO2-lipid A. Tetradecanoyl-[acp] + (9Z)-Hexadec-9-enoyl-KDO2-lipid IV(A) <=> Palmitoleoyl-myristoyl-KDO2-lipid A + Acyl-carrier protein (R12197, EC 2.3.1.243). Catalysed by lauroyl-Kdo2-lipid IVA myristoyltransferase: PL78_04475.
- Undecaprenyl phosphate alpha-L-Ara4N + KDO2-lipid A => alpha-Kdo-(2->4)-alpha-Kdo-(2->6)-[4-P-L-Ara4N]-lipid A. KDO2-lipid A + Undecaprenyl phosphate alpha-L-Ara4N <=> alpha-Kdo-(2->4)-alpha-Kdo-(2->6)-[4-P-L-Ara4N]-lipid A + di-trans,poly-cis-Undecaprenyl phosphate (R09781, EC 2.4.2.43). Catalysed by 4-amino-4-deoxy-L-arabinose transferase: arnT.
- KDO2-lipid A => KDO2-lipid A 1-diphosphate. di-trans,poly-cis-Undecaprenyl diphosphate + KDO2-lipid A <=> di-trans,poly-cis-Undecaprenyl phosphate + KDO2-lipid A 1-diphosphate (R11186, EC 2.7.4.29). Catalysed by Kdo2-lipid A phosphotransferase: PL78_17095.
- KDO2-lipid A => PEtN-KDO2-lipid A. Phosphatidylethanolamine + KDO2-lipid A <=> 1,2-Diacyl-sn-glycerol + PEtN-KDO2-lipid A (R11204, EC 2.7.8.42). Catalysed by KDO II ethanolaminephosphotransferase: PL78_12065.
- KDO2-lipid A => KDO2-lipid A 1-(2-aminoethyl diphosphate). Phosphatidylethanolamine + KDO2-lipid A <=> Diacylglycerol + KDO2-lipid A 1-(2-aminoethyl diphosphate) (R11555, EC 2.7.8.43). Catalysed by lipid A ethanolaminephosphotransferase: PL78_05860.
- KDO2-lipid A 1-(2-aminoethyl diphosphate) => KDO2-lipid A 1,4'-bis(2-aminoethyl diphosphate). Phosphatidylethanolamine + KDO2-lipid A 1-(2-aminoethyl diphosphate) <=> Diacylglycerol + KDO2-lipid A 1,4'-bis(2-aminoethyl diphosphate) (R11557, EC 2.7.8.43). Catalysed by lipid A ethanolaminephosphotransferase: PL78_05860.
- KDO2-lipid A => (S)-2-Hydroxymyristate-modified lipid A. KDO2-lipid A + 2-Oxoglutarate + Oxygen <=> (S)-2-Hydroxymyristate-modified lipid A + Succinate + CO2 (R12210, EC 1.14.11.-). Catalysed by beta-hydroxylase: PL78_16430.
- KDO2-lipid A => C16-KDO2-lipid A. Palmitoylphosphatidylcholine + KDO2-lipid A <=> 2-Acyl-sn-glycero-3-phosphocholine + C16-KDO2-lipid A (R12211, EC 2.3.1.251). Catalysed by lipid IVA palmitoyltransferase: PL78_18550.
- D-Arabinose 5-phosphate => 3-Deoxy-D-manno-octulosonate 8-phosphate. 3-Deoxy-D-manno-octulosonate 8-phosphate + Orthophosphate <=> Phosphoenolpyruvate + D-Arabinose 5-phosphate + H2O (R03254, EC 2.5.1.55). Catalysed by 2-dehydro-3-deoxyphosphooctonate aldolase (KDO 8-P synthase): PL78_04275.
- 3-Deoxy-D-manno-octulosonate 8-phosphate => 3-Deoxy-D-manno-octulosonate. 3-Deoxy-D-manno-octulosonate 8-phosphate + H2O <=> 3-Deoxy-D-manno-octulosonate + Orthophosphate (R03350, EC 3.1.3.45). Catalysed by 3-deoxy-D-manno-octulosonate 8-phosphate phosphatase (KDO 8-P phosphatase): PL78_10510.
- 3-Deoxy-D-manno-octulosonate => CMP-3-deoxy-D-manno-octulosonate. CTP + 3-Deoxy-D-manno-octulosonate <=> Diphosphate + CMP-3-deoxy-D-manno-octulosonate (R03351, EC 2.7.7.38). Catalysed by 3-deoxy-manno-octulosonate cytidylyltransferase (CMP-KDO synthetase): PL78_02670.
- Sedoheptulose 7-phosphate <=> D-glycero-beta-D-manno-Heptose 7-phosphate (R05645, EC 5.3.1.28). Catalysed by D-sedoheptulose 7-phosphate isomerase: gmhA (PL78_06670).
- D-glycero-beta-D-manno-Heptose 7-phosphate => D-glycero-beta-D-manno-Heptose 1,7-bisphosphate. ATP + D-glycero-beta-D-manno-Heptose 7-phosphate <=> ADP + D-glycero-beta-D-manno-Heptose 1,7-bisphosphate (R05646, EC 2.7.1.167). Catalysed by D-beta-D-heptose 7-phosphate kinase / D-beta-D-heptose 1-phosphate adenosyltransferase: PL78_09920.
- D-glycero-beta-D-manno-Heptose 1,7-bisphosphate => D-glycero-beta-D-manno-Heptose 1-phosphate. D-glycero-beta-D-manno-Heptose 1,7-bisphosphate + H2O <=> D-glycero-beta-D-manno-Heptose 1-phosphate + Orthophosphate (R05647, EC 3.1.3.82). Catalysed by D-glycero-D-manno-heptose 1,7-bisphosphate phosphatase: PL78_08480.
- D-glycero-beta-D-manno-Heptose 1-phosphate => ADP-D-glycero-beta-D-manno-heptose. ATP + D-glycero-beta-D-manno-Heptose 1-phosphate <=> Diphosphate + ADP-D-glycero-beta-D-manno-heptose (R05644, EC 2.7.7.70). Catalysed by D-beta-D-heptose 7-phosphate kinase / D-beta-D-heptose 1-phosphate adenosyltransferase: PL78_09920.
- ADP-D-glycero-beta-D-manno-heptose <=> ADP-L-glycero-beta-D-manno-heptose (R05176, EC 5.1.3.20). Catalysed by ADP-L-glycero-D-manno-heptose 6-epimerase: rfaD (PL78_07970).
- Sedoheptulose 7-phosphate <=> D-glycero-alpha-D-manno-Heptose 7-phosphate (R09769, EC 5.3.1.28). Catalysed by D-sedoheptulose 7-phosphate isomerase: gmhA.
- D-glycero-alpha-D-manno-Heptose 1,7-bisphosphate => D-glycero-alpha-D-manno-Heptose 1-phosphate. D-glycero-alpha-D-manno-Heptose 1,7-bisphosphate + H2O <=> D-glycero-alpha-D-manno-Heptose 1-phosphate + Orthophosphate (R09771, EC 3.1.3.83). Catalysed by D-glycero-D-manno-heptose 1,7-bisphosphate phosphatase: PL78_08480.
- Octadecanoyl-[acyl-carrier protein] + H. pylori KDO2-lipid IVA <=> Stearoyl-KDO2-lipid IVA + Acyl-carrier protein (R12193, EC 2.3.1.-). Catalysed by Kdo2-lipid IVA lauroyltransferase/acyltransferase: PL78_02990.
- D-Arabinose 5-phosphate <=> D-Ribulose 5-phosphate (R01530, EC 5.3.1.13). Catalysed by arabinose-5-phosphate isomerase: PL78_10505.
- 3-Deoxy-D-manno-octulosonyl-lipid IV(A) + CMP-3-deoxy-D-manno-octulosonate <=> Di[3-deoxy-D-manno-octulosonyl]-lipid IV(A) + CMP (R06285, EC 2.4.99.13). Catalysed by 3-deoxy-D-manno-octulosonic-acid transferase: PL78_07985.

Other genes on the map
- PL78_07980: ADP-heptose--LPS heptosyltransferase [K02841; EC 2.4.99.23]
- PL78_07975: ADP-heptose--LPS heptosyltransferase [K02843; EC 2.4.99.24]
- PL78_13395: lipopolysaccharide biosynthesis protein [K02849; EC 2.4.99.25]

Modules complete in this genome
- KDO2-lipid A biosynthesis, Raetz pathway, LpxL-LpxM type (M00060)
